# Coenzyme metabolism

Organism: Eucalyptus grandis
Source: MapMan bin assignment (PLAZA 5.0)

Coenzyme metabolism > molybdenum cofactor biosynthesis (8):
- Eucgr.A00275
- LOC104421393 (molybdopterin biosynthesis protein CNX1)
- LOC104421443 (molybdopterin synthase catalytic subunit)
- LOC104433357 (GTP 3',8-cyclase, mitochondrial)
- LOC104443356 (cyclic pyranopterin monophosphate synthase, mitochondrial)
- LOC104448196 (adenylyltransferase and sulfurtransferase MOCS3)
- LOC104448676 (molybdenum cofactor sulfurase)
- LOC104449797 (molybdopterin synthase sulfur carrier subunit)

Coenzyme metabolism > FMN/FAD biosynthesis (16):
- Eucgr.D00187
- Eucgr.L01202
- LOC104415759 (bifunctional riboflavin biosynthesis protein RIBA 1, chloroplastic)
- LOC104422521 (monofunctional riboflavin biosynthesis protein RIBA 3, chloroplastic)
- LOC104424905 (riboflavin synthase)
- LOC104435927 (riboflavin biosynthesis protein PYRR, chloroplastic)
- LOC104435979 (FGGY carbohydrate kinase domain-containing protein)
- LOC104441750 (5-amino-6-(5-phospho-D-ribitylamino)uracil phosphatase, chloroplastic)
- LOC104442094 (riboflavin biosynthesis protein PYRD, chloroplastic)
- LOC104449682 (6,7-dimethyl-8-ribityllumazine synthase, chloroplastic)
- LOC104452848 (bifunctional riboflavin kinase/FMN phosphatase)
- LOC104452860 (bifunctional riboflavin biosynthesis protein RIBA 1, chloroplastic)
- LOC104455101 (bifunctional riboflavin kinase/FMN phosphatase)
- LOC104455114 (bifunctional riboflavin biosynthesis protein RIBA 1, chloroplastic)
- LOC104455769 (FAD synthetase 2, chloroplastic)
- LOC104456930 (flavin mononucleotide hydrolase 1, chloroplatic)

Coenzyme metabolism > iron-sulfur cluster assembly machinery (42):
LOC104421587, LOC104425645, LOC104419853, LOC104452695, LOC104446748, ISU1, Eucgr.C04131, LOC104449093, LOC104437426, LOC104441857, LOC104450640, LOC104443569, LOC104419746, LOC104427658, LOC104441283, LOC104436387, LOC104447599, LOC104422103, LOC104418155, LOC104434148, LOC104418408, LOC104421168, LOC104449921, LOC104438256, LOC104426219,
LOC104456623, LOC104441495, LOC104424323, LOC104433900, LOC104452953, LOC104426262, Eucgr.D02019, LOC104425871, LOC104421126, LOC104424829, LOC104418191, LOC104442389, LOC104420286, NFU4, LOC104452583, LOC104438344, LOC104453104

Coenzyme metabolism > tetrapyrrol biosynthesis (21):
- LOC104415925 (glutamate--tRNA ligase, chloroplastic/mitochondrial)
- LOC104435946 (porphobilinogen deaminase, chloroplastic)
- LOC104450512 (delta-aminolevulinic acid dehydratase, chloroplastic)
- LOC104415946 (ferrochelatase-2, chloroplastic)
- LOC104436691 (heme oxygenase 1, chloroplastic)
- LOC104448055 (glutamyl-tRNA reductase 1, chloroplastic)
- LOC104425176 (oxygen-dependent coproporphyrinogen-III oxidase, chloroplastic)
- LOC104421483 (phytochromobilin:ferredoxin oxidoreductase, chloroplastic)
- LOC104438538 (heme oxygenase 1, chloroplastic)
- LOC104454453 (uroporphyrinogen decarboxylase)
- LOC104449343 (probable inactive heme oxygenase 2, chloroplastic)
- LOC104451865 (uroporphyrinogen-III synthase, chloroplastic)
- LOC104424700 (glutamate-1-semialdehyde 2,1-aminomutase, chloroplastic)
- LOC104436288 (ferrochelatase-2, chloroplastic)
- LOC104424614 (protoporphyrinogen oxidase 1, chloroplastic)
- LOC104450678 (glutamyl-tRNA reductase-binding protein, chloroplastic)
- LOC104422628 (sirohydrochlorin ferrochelatase, chloroplastic)
- LOC104449206 (glutamyl-tRNA reductase 1, chloroplastic)
- LOC104449396 (protein FLUORESCENT IN BLUE LIGHT, chloroplastic)
- LOC104416231 (siroheme synthase)
- LOC104448542 (uroporphyrinogen decarboxylase 1, chloroplastic)

Coenzyme metabolism > chlorophyll metabolism (30):
Eucgr.D00551, Eucgr.F03846, Eucgr.L03228, LOC104415041, LOC104418575, LOC104419806, LOC104421486, LOC104422084, LOC104422742, LOC104423825, LOC104423837, LOC104423847, LOC104426088, LOC104428806, LOC104433929, LOC104434044, LOC104436593, LOC104440579, LOC104442014, LOC104443639, LOC104443756, LOC104444999, LOC104448418, LOC104449661, LOC104450507,
LOC104450760, LOC104453612, LOC104454061, LOC104454579, LOC104456068

Coenzyme metabolism > phylloquinone biosynthesis (10):
Eucgr.G02402 Eucgr.H02570 LOC104414166 LOC104414191 LOC104415309 LOC104415310 LOC104419181 LOC104440701 LOC104448606 LOC104452887

Coenzyme metabolism > lipoic acid biosynthesis (3):
LOC104414171 LOC104432963 LOC104424870

Coenzyme metabolism > thiamine pyrophosphate biosynthesis (8):
LOC104456275, Eucgr.E04118, LOC104456787, LOC104414390, LOC104450213, LOC104452688, Eucgr.B02273, LOC104415352

Coenzyme metabolism > S-adenosyl methionine (SAM) cycle (13):
LOC104440774 LOC104414586 LOC104434517 Eucgr.H03174 LOC104421215 LOC104414596 LOC104414281 Eucgr.J00373 LOC104415288 LOC104414589 LOC104414593 Eucgr.J00370 LOC104424635

Coenzyme metabolism > coenzyme A biosynthesis (9):
LOC104425119, LOC104450967, Eucgr.B01984, Eucgr.B01986, LOC104426265, LOC104433528, LOC104432329, LOC104426739, LOC104456547

Coenzyme metabolism > tetrahydrofolate metabolism (33):
- Eucgr.A01332
- Eucgr.E00183
- Eucgr.F01292
- Eucgr.J01714
- Eucgr.K02158
- LOC104418745 (5-formyltetrahydrofolate cyclo-ligase, mitochondrial)
- LOC104422245 (bifunctional protein FolD 1, mitochondrial)
- LOC104422247 (bifunctional protein FolD 1, mitochondrial)
- LOC104422249 (bifunctional protein FolD 2)
- LOC104422545 (folylpolyglutamate synthase)
- LOC104424477 (dihydrofolate synthetase)
- LOC104425151 (bifunctional protein FolD 1, mitochondrial)
- LOC104426742 (bifunctional protein FolD 2)
- LOC104432971 (formate--tetrahydrofolate ligase)
- LOC104433316 (nudix hydrolase 1)
- LOC104437761 (D-amino-acid transaminase, chloroplastic)
- LOC104441927 (formyltetrahydrofolate deformylase 1, mitochondrial)
- LOC104443468 (bifunctional protein FolD 4, chloroplastic)
- LOC104444539 (folylpolyglutamate synthase)
- LOC104445351 (bifunctional protein FolD 4, chloroplastic)
- LOC104448487 (D-amino-acid transaminase, chloroplastic)
- LOC104448560 (gamma-glutamyl hydrolase 2)
- LOC104448563 (gamma-glutamyl hydrolase 2)
- LOC104448780 (putative bifunctional dihydrofolate reductase-thymidylate synthase)
- LOC104449881 (folate synthesis bifunctional protein, mitochondrial)
- LOC104451959 (5-formyltetrahydrofolate cyclo-ligase-like protein COG0212)
- LOC104452735 (dihydroneopterin aldolase 1)
- LOC104453306 (bifunctional dihydrofolate reductase-thymidylate synthase)
- LOC104453604 (methylenetetrahydrofolate reductase 2)
- LOC104453703 (methylenetetrahydrofolate reductase 2)
- LOC104454208 (aminodeoxychorismate synthase, chloroplastic)
- LOC104456513 (GTP cyclohydrolase 1)
- LOC108954044 (probable gamma-glutamyl hydrolase 3)

Coenzyme metabolism > biotin biosynthesis (5):
Eucgr.A00256, LOC104424357, LOC104425844, LOC104435978, LOC104450472

Coenzyme metabolism > pyridoxalphosphate biosynthesis (5):
- LOC104426376 (pyridoxal 5'-phosphate synthase subunit PDX1.3)
- LOC104432645 (pyridoxal 5'-phosphate synthase subunit PDX1.3)
- LOC104432864 (probable pyridoxal 5'-phosphate synthase subunit PDX2)
- LOC104449691 (pyridoxal kinase)
- LOC104449871 (pyridoxal 5'-phosphate synthase-like subunit PDX1.2)

Coenzyme metabolism > prenylquinone biosynthesis (16):
Eucgr.A01911, Eucgr.G01369, Eucgr.L03208, LOC104418678, LOC104424278, LOC104427271, LOC104433371, LOC104434238, LOC104436398, LOC104437368, LOC104440595, LOC104444866, LOC104446383, LOC104450052, LOC104453150, LOC104456051

Coenzyme metabolism > NAD/NADP biosynthesis (16):
- LOC104450067 (NADH kinase)
- LOC104431110 (nicotinamidase 1)
- LOC104450417 (nicotinamide/nicotinic acid mononucleotide adenylyltransferase)
- LOC104423482 (NAD(H) kinase 1)
- LOC104419261 (L-aspartate oxidase, chloroplastic)
- LOC104450540 (NAD kinase 2, chloroplastic)
- LOC104421502 (NAD(H) kinase 1)
- LOC104426219 (quinolinate synthase, chloroplastic)
- Eucgr.L02804
- LOC104453720 (nicotinate-nucleotide pyrophosphorylase [carboxylating], chloroplastic)
- LOC104419880 (nicotinamidase 1)
- LOC104448608 (NADH kinase)
- LOC104418555 (nicotinate phosphoribosyltransferase 2)
- LOC104444087 (glutamine-dependent NAD(+) synthetase)
- LOC104438876 (nicotinate N-methyltransferase 1)
- LOC104421503 (NAD(H) kinase 1)

Identifier: 7
Child terms with annotated genes: Coenzyme metabolism > molybdenum cofactor biosynthesis (8); Coenzyme metabolism > FMN/FAD biosynthesis (16); Coenzyme metabolism > iron-sulfur cluster assembly machinery (42); Coenzyme metabolism > tetrapyrrol biosynthesis (21); Coenzyme metabolism > chlorophyll metabolism (30); Coenzyme metabolism > phylloquinone biosynthesis (10); Coenzyme metabolism > lipoic acid biosynthesis (3); Coenzyme metabolism > thiamine pyrophosphate biosynthesis (8); Coenzyme metabolism > S-adenosyl methionine (SAM) cycle (13); Coenzyme metabolism > coenzyme A biosynthesis (9); Coenzyme metabolism > tetrahydrofolate metabolism (33); Coenzyme metabolism > biotin biosynthesis (5); Coenzyme metabolism > pyridoxalphosphate biosynthesis (5); Coenzyme metabolism > prenylquinone biosynthesis (16); Coenzyme metabolism > NAD/NADP biosynthesis (16)
